MapMan bin: Protein biosynthesis > ribosome biogenesis > small ribosomal subunit (SSU) > SSU processome > pre-40S ribosomal subunit nuclear assembly > UtpA module > assembly factor (SWA1)
Species: Phyllostachys edulis
Database: MapMan bin assignment (PLAZA 5.0)
Identifier: 17.1.3.2.1.2.3
Parent bin: Protein biosynthesis > ribosome biogenesis > small ribosomal subunit (SSU) > SSU processome > pre-40S ribosomal subunit nuclear assembly > UtpA module

Genes assigned to this bin (2):
- PH02Gene04542
- PH02Gene25078
